Riboflavin metabolism - Brevundimonas goettingensis
KEGG pathway bgoe00740
Organism: Brevundimonas goettingensis (Prokaryotes > Bacteria > Alphaproteobacteria > Brevundimonas)
Derived from the reference map by orthology, which does not show that the pathway is active here.
Class: Metabolism > Metabolism of cofactors and vitamins

Riboflavin biosynthesis, plants and bacteria, GTP => riboflavin/FMN/FAD (module M00125, partly present):
1. GTP => 2,5-Diamino-6-(5-phospho-D-ribosylamino)pyrimidin-4(3H)-one. GTP + 4 H2O <=> Formate + 2,5-Diamino-6-(5-phospho-D-ribosylamino)pyrimidin-4(3H)-one + 2 Orthophosphate (R00425, EC 3.5.4.25). Catalysed by 3,4-dihydroxy 2-butanone 4-phosphate synthase / GTP cyclohydrolase II: ribB (IFJ75_08740).
2. 2,5-Diamino-6-(5-phospho-D-ribosylamino)pyrimidin-4(3H)-one => 5-Amino-6-(5'-phosphoribosylamino)uracil. 2,5-Diamino-6-(5-phospho-D-ribosylamino)pyrimidin-4(3H)-one + H2O <=> 5-Amino-6-(5'-phosphoribosylamino)uracil + Ammonia (R03459, EC 3.5.4.26). Catalysed by diaminohydroxyphosphoribosylaminopyrimidine deaminase / 5-amino-6-(5-phosphoribosylamino)uracil reductase: IFJ75_08750, IFJ75_14145.
3. 5-Amino-6-(5'-phosphoribosylamino)uracil => 5-Amino-6-(5'-phospho-D-ribitylamino)uracil. 5-Amino-6-(5'-phospho-D-ribitylamino)uracil + NADP+ <=> 5-Amino-6-(5'-phosphoribosylamino)uracil + NADPH + H+ (R03458, EC 1.1.1.193). Catalysed by diaminohydroxyphosphoribosylaminopyrimidine deaminase / 5-amino-6-(5-phosphoribosylamino)uracil reductase: IFJ75_08750, IFJ75_14145.
4. 5-Amino-6-(5'-phospho-D-ribitylamino)uracil => 5-Amino-6-(1-D-ribitylamino)uracil. Reaction R07280. No gene is listed for this step.
5. New starting compound: D-Ribulose 5-phosphate => L-3,4-Dihydroxybutan-2-one 4-phosphate. D-Ribulose 5-phosphate <=> L-3,4-Dihydroxybutan-2-one 4-phosphate + Formate (R07281, EC 4.1.99.12). Catalysed by 3,4-dihydroxy 2-butanone 4-phosphate synthase / GTP cyclohydrolase II: ribB.
6. 5-Amino-6-(1-D-ribitylamino)uracil + L-3,4-Dihydroxybutan-2-one 4-phosphate => 6,7-Dimethyl-8-(D-ribityl)lumazine. 5-Amino-6-(1-D-ribitylamino)uracil + L-3,4-Dihydroxybutan-2-one 4-phosphate <=> 6,7-Dimethyl-8-(D-ribityl)lumazine + 2 H2O + Orthophosphate (R04457, EC 2.5.1.78). Catalysed by 6,7-dimethyl-8-ribityllumazine synthase: IFJ75_08735.
7. 6,7-Dimethyl-8-(D-ribityl)lumazine => Riboflavin. 2 6,7-Dimethyl-8-(D-ribityl)lumazine <=> Riboflavin + 5-Amino-6-(1-D-ribitylamino)uracil (R00066, EC 2.5.1.9). Catalysed by riboflavin synthase: IFJ75_08745.
8. Riboflavin => FMN. ATP + Riboflavin <=> ADP + FMN (R00549, EC 2.7.1.26). Catalysed by riboflavin kinase / FMN adenylyltransferase: IFJ75_11810.
9. FMN => FAD. ATP + FMN <=> Diphosphate + FAD (R00161, EC 2.7.7.2). Catalysed by riboflavin kinase / FMN adenylyltransferase: IFJ75_11810.

Further reactions:
FMN => Riboflavin. FMN + H2O <=> Riboflavin + Orthophosphate (R00548, EC 3.1.3.2). Catalysed by acid phosphatase (class A): IFJ75_15260.
Dimethylallyl phosphate + Reduced FMN => Prenylated FMNH2. Dimethylallyl phosphate + Reduced FMN <=> Prenylated FMNH2 + Orthophosphate (R11225, EC 2.5.1.129). Catalysed by flavin prenyltransferase: IFJ75_02305.

Compounds on the reference map, across all species:
FAD; GTP; FMN; D-Ribulose 5-phosphate; Dimethylallyl diphosphate; Riboflavin; Ribitol; Reduced riboflavin; 5-Amino-6-(5'-phosphoribosylamino)uracil; 2,5-Diamino-6-(5-phospho-D-ribosylamino)pyrimidin-4(3H)-one; FADH2; Prenol; Lumichrome; Reduced FMN; Dimethylbenzimidazole; 6,7-Dimethyl-8-(D-ribityl)lumazine; 5-Amino-6-(5'-phospho-D-ribitylamino)uracil; 5-Amino-6-(1-D-ribitylamino)uracil; 7-Hydroxy-6-methyl-8-ribityllumazine; L-3,4-Dihydroxybutan-2-one 4-phosphate; 2-Amino-5-formylamino-6-(5-phospho-D-ribosylamino)pyrimidin-4(3H)-one; 2,5-Diamino-6-(5-phospho-D-ribitylamino)pyrimidin-4(3H)-one; Dimethylallyl phosphate; Prenylated FMNH2

Related pathways:
Pentose phosphate pathway; Pentose and glucuronate interconversions; Purine metabolism; Porphyrin metabolism; Terpenoid backbone biosynthesis
